Cell cycle organisation > DNA replication > preinitiation > MCM replicative DNA helicase complex > component MCM2
Davidia involucrata, MapMan bin assignment (PLAZA 5.0)

Identifier: 13.2.1.2.1
Parent bin: Cell cycle organisation > DNA replication > preinitiation > MCM replicative DNA helicase complex

Genes assigned to this bin (1):
- Dinv06935
